One subsystem of EMBL GEMs Paludibacterium yongneupense DSM 18731, a genome-scale metabolic model of Paludibacterium yongneupense DSM 18731: 3 reactions and 1 gene.
The model file names no subsystems; reactions are grouped by the subsystem or pathway that their identifiers have in BiGG, VMH, KEGG or MetaCyc, so a group may be only a fragment of its pathway.

reaction | equation | compartment | EC | gene rule | PMID
AICART2 | 5-Amino-1-(5-Phospho-D-ribosyl)imidazole-4-carboxamide + ATP + Formate => ADP + 5-Formamido-1-(5-phospho-D-ribosyl)imidazole-4-carboxamide + Phosphate | cytosol | 6.3.4.23 | - | -
Deoxyadenosine kinase | ATP + Deoxyadenosine => ADP + DAMP + H+ | cytosol | 2.7.1.76 | WP_028534831.1 | -
Deoxyguanosine kinase | ATP + Deoxyguanosine => ADP + DGMP + H+ | cytosol | 2.7.1.113, 2.7.1.145, 2.7.1.74 | WP_028534831.1 | -

Subsystem: Purine metabolism